RNA processing > organelle machinery > pre-mRNA splicing > mitochondrial RNA splicing > group-II intron splicing > type-I splicing factor (nMAT1/2)
Cardamine hirsuta, MapMan bin assignment (PLAZA 5.0)

Identifier: 16.11.4.2.1.2
Parent bin: RNA processing > organelle machinery > pre-mRNA splicing > mitochondrial RNA splicing > group-II intron splicing

Genes assigned to this bin (1):
- CARHR029380
